RNA polymerase - Anaerohalosphaera lusitana
KEGG pathway alus03020
Organism: Anaerohalosphaera lusitana (Prokaryotes > Bacteria > Planctomycetota > Anaerohalosphaera)
Derived from the reference map by orthology, which does not show that the pathway is active here.
Class: Genetic Information Processing > Transcription

Genes:
- rpoB (STSP2_03057): DNA-directed RNA polymerase subunit beta [K03043; EC 2.7.7.6]
- rpoC (STSP2_03056): DNA-directed RNA polymerase subunit beta' [K03046; EC 2.7.7.6]
- rpoA_1 (STSP2_02046): DNA-directed RNA polymerase subunit alpha [K03040; EC 2.7.7.6]
- rpoA_2 (STSP2_03025): DNA-directed RNA polymerase subunit alpha [K03040; EC 2.7.7.6]
- STSP2_00362: RNA polymerase Rpb6 [K03060; EC 2.7.7.6]
